Organism: Sulfobacillus harzensis. Proteins placed by automatic annotation (unreviewed entries).

Sub-pathway: sirohydrochlorin from precorrin-2
Step 1 of 1: precorrin-2 dehydrogenase (EC 1.3.1.76). Genes: HIJ39_16205 (A0A7Y0L6E2)
  precorrin-2 + NAD(+) = sirohydrochlorin + NADH + 2 H(+) [RHEA:15613]

Pathway: siroheme biosynthesis (porphyrin-containing compound metabolism) in Sulfobacillus harzensis.
